EMBL GEMs Vibrio tubiashii ATCC 19109, a genome-scale metabolic model of Vibrio tubiashii ATCC 19109: subsystems with one or two reactions
The model file names no subsystems; reactions are grouped by the subsystem or pathway that their identifiers have in BiGG, VMH, KEGG or MetaCyc, so a group may be only a fragment of its pathway.

Aromatic Acid Breakdown
1. HPA permease
   H+ [periplasm] + 3 Hydroxyphenylacetic acid [periplasm] → H+ [cytosol] + 3 Hydroxyphenylacetic acid [cytosol]
   Genes: IX91_RS16550 [WP_038197264_1]
2. HPA monooxygenase, EC 1.14.14.9
   H+ + Nicotinamide adenine dinucleotide - reduced + O2 + 3 Hydroxyphenylacetic acid → H2O + Nicotinamide adenine dinucleotide + 3-4-Dihydroxyphenylacetate  (cytosol)

Benzoate degradation
1. 3-oxoadipyl-CoA thiolase, EC 2.3.1.174
   Coenzyme A + 3-Oxoadipyl-CoA → Acetyl-CoA + Succinyl-CoA  (cytosol)
   Genes: IX91_RS19795 [WP_004743780_1] or IX91_RS16770 [WP_004746119_1]

Urea cycle and metabolism of amino groups
1. 4-Aminobutyraldehyde:NAD+ oxidoreductase, EC 1.2.1.3
   4-Aminobutanal + H2O + Nicotinamide adenine dinucleotide phosphate → 4-Aminobutanoate + 2 H+ + Nicotinamide adenine dinucleotide phosphate - reduced  (cytosol)
   Genes: exaC [WP_004748198_1] or IX91_RS07760 [WP_004749504_1]

Fatty Acid Degradation
1. Acyl-CoA dehydrogenase (butanoyl-CoA), EC 1.3.99.2
   Crotonoyl-CoA + H+ + Nicotinamide adenine dinucleotide - reduced → Butanoyl-CoA + Nicotinamide adenine dinucleotide  (cytosol)
   Genes: IX91_RS20375 [WP_004743105_1]
2. Acyl-CoA dehydrogenase (hexanoyl-CoA), EC 1.3.1.44
   H+ + Trans-Hex-2-enoyl-CoA + Nicotinamide adenine dinucleotide - reduced → Hexanoyl-CoA (n-C6:0CoA) + Nicotinamide adenine dinucleotide  (cytosol)
   Genes: IX91_RS20375 [WP_004743105_1] or fadE [WP_004744814_1]

Propanoate metabolism
1. Acetyl-CoA synthase (propionate), EC 6.2.1.17
   ATP + Coenzyme A + Propionate (n-C3:0) → AMP + Propanoyl-CoA + Diphosphate  (cytosol)
   Genes: IX91_RS07085 [WP_004750005_1] or IX91_RS17765 [WP_038197030_1]
2. (S)-Methylmalonate semialdehyde:NAD+ oxidoreductase (CoA-propanoylating), EC 1.2.1.27
   Coenzyme A + Nicotinamide adenine dinucleotide + (S)-Methylmalonate semialdehyde → CO2 + Nicotinamide adenine dinucleotide - reduced + Propanoyl-CoA  (cytosol)
   Genes: IX91_RS20380 [WP_004743104_1] or IX91_RS06305 [WP_004743417_1]

IMP Biosynthesis
1. Phosphoribosylaminoimidazole carboxylase, EC 4.1.1.21
   5-amino-1-(5-phospho-D-ribosyl)imidazole + CO2 ⇌ 5-amino-1-(5-phospho-D-ribosyl)imidazole-4-carboxylate + H+  (cytosol)
   Genes: IX91_RS00195 [WP_004743634_1] and purE [WP_004743635_1]

Redox Metabolism
1. Aldehyde dehydrogenase  formaldehyde  NAD, EC 1.2.1.46
   Formaldehyde + H2O + Nicotinamide adenine dinucleotide → Formate + 2 H+ + Nicotinamide adenine dinucleotide - reduced  (cytosol)
   Genes: IX91_RS24075 [WP_004743502_1]

ARG transport
1. Arginine/ornithine antiporter
   Ornithine [cytosol] + L-Arginine [extracellular space] ⇌ L-Arginine [cytosol] + Ornithine [extracellular space]
   Genes: IX91_RS08500 [WP_004746218_1]

Glycine, serine and threonine metabolism
1. Betaine-aldehyde dehydrogenase, EC 1.2.1.8
   Betaine aldehyde + H2O + Nicotinamide adenine dinucleotide → Glycine betaine + 2 H+ + Nicotinamide adenine dinucleotide - reduced  (cytosol)
   Genes: IX91_RS24075 [WP_004743502_1] or betB [WP_004747573_1]

Alternate Carbon and Nitrogen source, Amines and Polyamines Metabolism
1. Betaine-aldehyde dehydrogenase, EC 1.2.1.8
   Betaine aldehyde + H2O + Nicotinamide adenine dinucleotide phosphate → Glycine betaine + 2 H+ + Nicotinamide adenine dinucleotide phosphate - reduced  (cytosol)
   Genes: betB [WP_004747573_1]

Starch and sucrose metabolism
1. Beta-glucosidase, EC 3.2.1.74
   H2O + Cellobiose → 2 D-Glucose  (cytosol)
   Genes: IX91_RS16490 [WP_004743487_1]
2. Alpha glucosidase, EC 3.2.1.20
   H2O + Maltose → 2 D-Glucose  (cytosol)
   Genes: IX91_RS17935 [WP_004746001_1] or IX91_RS17915 [WP_004746009_1]

Cellulose Metabolism
1. Cellobiose phosphorylase, EC 2.4.1.20
   Phosphate + Cellobiose ⇌ D-Glucose 1-phosphate + D-Glucose  (cytosol)
   Genes: IX91_RS02385 [WP_004742639_1]

Other Amino Acid Metabolism
1. Choline dehydrogenase, EC 1.1.1.1
   Choline + Nicotinamide adenine dinucleotide → Betaine aldehyde + H+ + Nicotinamide adenine dinucleotide - reduced  (cytosol)
   Genes: betA [WP_004747572_1] or adhE [WP_004748499_1] or yiaY [WP_004748743_1]

Other function
1. Choline dehydrogenase  FAD dependent, EC 1.1.99.1
   Choline + Flavin adenine dinucleotide oxidized → Betaine aldehyde + Flavin adenine dinucleotide reduced  (cytosol)
   Genes: IX91_RS22555 [WP_004743017_1]

Nucleotides
1. Adenylate kinase
   CMP + CTP ⇌ 2 CDP  (cytosol)
   Genes: adk [WP_004748977_1]
2. Adenylate kinase
   CTP + DCMP ⇌ CDP + DCDP  (cytosol)
   Genes: adk [WP_004748977_1]

Pyrimidine metabolism
1. DCMP deaminase, EC 3.5.4.12
   DCMP + H+ + H2O ⇌ DUMP + Ammonium  (cytosol)
   Genes: IX91_RS21180 [WP_004745093_1]

Riboflavin metabolism
1. GTP cyclohydrolase II
   GTP + 3 H2O → Formate + 2 H+ + Diphosphate + 2 5 Diamino 6 hydroxy 4 5 phosphoribosylamino pyrimidine  (cytosol)
   Genes: ribBA [WP_004744879_1] or WP_004746186.1
2. Diaminohydroxyphosphoribosylaminopyrimidine deaminase
   H+ + H2O + 2 5 Diamino 6 hydroxy 4 5 phosphoribosylamino pyrimidine → 5-Amino-6-(5'-phosphoribosylamino)uracil + Ammonium  (cytosol)

Tetrahydrobiopterin
1. 6,7-dihydropteridine reductase, EC 1.5.1.34
   H+ + Nicotinamide adenine dinucleotide - reduced + 6,7-Dihydrobiopterin → Nicotinamide adenine dinucleotide + Tetrahydrobiopterin  (cytosol)
   Genes: IX91_RS22880 [WP_004747366_1]

Pyrimidine catabolism
1. Dihydrouracil dehydrogenase (NADP), EC 1.3.1.2
   5,6-dihydrouracil + Nicotinamide adenine dinucleotide phosphate ⇌ H+ + Nicotinamide adenine dinucleotide phosphate - reduced + Uracil  (cytosol)
   Genes: dusC [WP_004748915_1]

Valine, leucine and isoleucine degradation
1. 3-hydroxyacyl-CoA dehydratase (3-hydroxyisobutyryl-CoA) (mitochondria), EC 4.2.1.17
   H2O + 2-Methylprop-2-enoyl-CoA → (S)-3-Hydroxyisobutyryl-CoA  (cytosol)

Fatty acid activation
1. Fatty acid  CoA ligase  hexadecanoate, EC 6.2.1.3
   ATP + Coenzyme A + Hexadecanoate (n-C16:0) → AMP + Palmitoyl-CoA (n-C16:0CoA) + Diphosphate  (cytosol)
   Genes: IX91_RS12670 [WP_004744779_1]

Fructose and mannose metabolism
1. D Fructose 1 phosphate D glyceraldehyde 3 phosphate lyase, EC 4.1.2.13
   D-Fructose 1-phosphate ⇌ Dihydroxyacetone phosphate + D-Glyceraldehyde  (cytosol)
   Genes: IX91_RS06290 [WP_004743412_1]
2. D sorbitol dehydrogenase  D fructose producing, EC 1.1.1.15
   Nicotinamide adenine dinucleotide + D-Sorbitol → D-Fructose + H+ + Nicotinamide adenine dinucleotide - reduced  (cytosol)
   Genes: IX91_RS18555 [WP_004748225_1]

Wood Ljungadhl Pathway
1. Formate Dehydrogenase(Ferredoxin dependent)
   CO2 + H+ + Ferredoxin (reduced form 4:2) → Formate + Ferredoxin (oxidized form 4:2)  (cytosol)
   Genes: fdhF [WP_004749110_1]

Energy Metabolism
1. Quinon:iron(III) oxidoreductase
   2 Fe3+ [extracellular space] + Ubiquinol [cytosol] → 2 Fe2+ [extracellular space] + 2 H+ [extracellular space] + Ubiquinone [cytosol]
2. Flavodoxin : nadp reductase
   2 Flavodoxin reduced + H+ + Nicotinamide adenine dinucleotide - reduced + 2 Nicotinamide adenine dinucleotide phosphate ⇌ 2 Flavodoxin semi oxidized + Nicotinamide adenine dinucleotide + 2 Nicotinamide adenine dinucleotide phosphate - reduced  (cytosol)

Central Metabolism
1. Glycerol-3-phosphate dehydrogenase (FAD), EC 1.1.99.5
   Flavin adenine dinucleotide oxidized + Glycerol 3-phosphate → Dihydroxyacetone phosphate + Flavin adenine dinucleotide reduced  (cytosol)
   Genes: IX91_RS06285 [WP_004743411_1] or glpD [WP_004747898_1]
2. Inositol 2-dehydrogenase, EC 1.1.1.18
   Myo-Inositol + Nicotinamide adenine dinucleotide → H+ + Nicotinamide adenine dinucleotide - reduced + 2-Inosose  (cytosol)
   Genes: IX91_RS00665 [WP_004742910_1]

Glyoxylate and dicarboxylate metabolism
1. Glycolate oxidase, EC 1.1.3.15
   Glycolate + O2 → Glyoxylate + Hydrogen peroxide  (cytosol)
   Genes: ydiJ [WP_004749493_1]
2. Glyoxylate oxidase
   Glyoxylate + H2O + Nicotinamide adenine dinucleotide → 2 H+ + Nicotinamide adenine dinucleotide - reduced + Oxalate  (cytosol)
   Genes: IX91_RS24075 [WP_004743502_1] or exaC [WP_004748198_1] or IX91_RS07760 [WP_004749504_1]

Calvin cycle/Pentose phosphate pathway
1. Glyoxalase I; Ni-dependent, EC 4.4.1.5
   (R)-S-Lactoylglutathione ⇌ Reduced glutathione + Methylglyoxal  (cytosol)
   Genes: gloA [WP_004743384_1]

Nitrite metabolism
1. Hydroxylamine reductase, EC 1.7.99.1
   2 H+ + Nicotinamide adenine dinucleotide - reduced + Hydroxylamine → H2O + Nicotinamide adenine dinucleotide + Ammonium  (cytosol)
   Genes: hcp [WP_004745684_1]
2. NTRARz
   Nitrate + Reduced thioredoxin → H2O + Nitrite + Oxidized thioredoxin  (cytosol)
   Genes: IX91_RS03175 [WP_004747907_1]

Butanoate metabolism
1. HCO3 equilibration reaction, EC 4.2.1.1
   CO2 + H2O ⇌ H+ + Bicarbonate  (cytosol)
   Genes: can [WP_004742616_1] (can also be spontaneous)

Terpenoid backbone biosynthesis
1. Hydroxymethylglutaryl-CoA lyase, EC 4.1.3.4
   Hydroxymethylglutaryl CoA → Acetoacetate + Acetyl-CoA  (cytosol)
   Genes: IX91_RS20410 [WP_004743098_1]

Fatty acid elongation
1. B-ketoacyl synthetase (palmitate, n-C16:0), EC 2.3.1.85
   Acetyl-CoA + 20 H+ + 7 Malonyl-CoA + 14 Nicotinamide adenine dinucleotide phosphate - reduced → 7 CO2 + 8 Coenzyme A + 6 H2O + Hexadecanoate (n-C16:0) + 14 Nicotinamide adenine dinucleotide phosphate  (cytosol)
   Genes: IX91_RS20215 [WP_004743133_1] and IX91_RS16280 [WP_004744620_1]

Polyprenyl Metabolism
1. 2C-methyl-D-erythritol 2,4 cyclodiphosphate dehydratase
   2-C-methyl-D-erythritol 2,4-cyclodiphosphate + H+ → 1-hydroxy-2-methyl-2-(E)-butenyl 4-diphosphate + H2O  (cytosol)
   Genes: ispG [WP_004746274_1]

Inositol phosphate metabolism
1. Myo Inositol 1 phosphate synthase, EC 5.5.1.4
   D-Glucose 6-phosphate → 1D-myo-Inositol 1-phosphate  (cytosol)
   Genes: IX91_RS24070 [WP_004743500_1]

Inositol Metabolism
1. Methylmalonate-semialdehyde dehydrogenase (malonic semialdehyde), EC 1.2.1.27
   Coenzyme A + Malonate semialdehyde + Nicotinamide adenine dinucleotide → Acetyl-CoA + CO2 + Nicotinamide adenine dinucleotide - reduced  (cytosol)
   Genes: IX91_RS06305 [WP_004743417_1]

Channel-type facilitator
1. Nitrite transport, extracellular
   Nitrite [cytosol] → Nitrite [extracellular space]
   Genes: WP_004744098.1

Other
1. Ammomnium proton dissociation
   H+ + Ammonia ⇌ Ammonium  (cytosol)
   Genes: none (spontaneous)

Biomass and maintenance functions
1. Nucleoside-triphosphatase (ATP), EC 3.6.4.9
   ATP + H2O → ADP + H+ + Phosphate  (cytosol)
   Genes: ftsH [WP_004742664_1] or rsgA [WP_004747633_1] or hscA [WP_004747801_1]
2. ATP maintenance requirement, EC 3.6.1.15, 3.6.1.3, 3.6.1.5
   ATP + H2O → ADP + H+ + Phosphate  (cytosol)
   Genes: none (spontaneous)

Nitrate Reduction Pathway
1. Nitrite Reductase (hydroxylamine forming)
   5 H+ + Nitrite + 2 Ferredoxin (reduced form 4:2) → H2O + 2 Ferredoxin (oxidized form 4:2) + Hydroxylamine  (cytosol)

Homogentisate Pathway
1. L-Phenylalanine,tetrahydrobiopterin:oxygen oxidoreductase (4-hydroxylating) Phenylalanine, tyrosine and tryptophan biosynthesis EC:1.14.16.1
   O2 + L-Phenylalanine + Tetrahydrobiopterin → H2O + L-Tyrosine + 6,7-Dihydrobiopterin  (cytosol)
   Genes: phhA [WP_004746047_1]

Respiration
1. Polyphosphate kinase
   ATP + Diphosphate → ADP + Inorganic triphosphate  (cytosol)
   Genes: ppk1 [WP_004747935_1] or ppk2 [WP_004747948_1]
2. Polyphosphate kinase
   ATP + Phosphate → ADP + Diphosphate  (cytosol)
   Genes: ppk1 [WP_004747935_1] or ppk2 [WP_004747948_1]

Putative Transporters
1. 3-phenylpropionate transport via proton symport, reversible
   H+ [extracellular space] + Phenylpropanoate [extracellular space] ⇌ H+ [cytosol] + Phenylpropanoate [cytosol]
   Genes: IX91_RS00915 [WP_004742959_1]

Raffinose Metabolism
1. Raffinose hydrolyzing enzyme, EC 3.2.1.26
   H2O + Raffinose → D-Fructose + Melibiose  (cytosol)
   Genes: IX91_RS06345 [WP_004743425_1]

Secondary transporters
1. D sorbitol transport in via proton symport
   H+ [extracellular space] + D-Sorbitol [extracellular space] → H+ [cytosol] + D-Sorbitol [cytosol]

Glycogen and sucrose metabolism
1. Sucrose phosphate synthase, EC 2.4.1.14
   D-Fructose 6-phosphate + UDPglucose → H+ + Sucrose 6-phosphate + UDP  (cytosol)
   Genes: IX91_RS07845 [WP_004748948_1]

Oxidoreduction of electron transfer metabolites
1. Succinyl-coA reductase (NADPH), EC 1.2.1.76
   H+ + Nicotinamide adenine dinucleotide phosphate - reduced + Succinyl-CoA ⇌ Coenzyme A + Nicotinamide adenine dinucleotide phosphate + Succinic semialdehyde  (cytosol)
   Genes: IX91_RS22600 [WP_004747357_1]

SUCC transport
1. Succinate transport via ABC system
   ATP [cytosol] + H2O [cytosol] + Succinate [extracellular space] → ADP [cytosol] + H+ [cytosol] + Phosphate [cytosol] + Succinate [cytosol]
   Genes: IX91_RS16530 [WP_004742879_1]

FUM transport
1. Succinate:fumarate antiporter
   Succinate [cytosol] + Fumarate [extracellular space] ⇌ Fumarate [cytosol] + Succinate [extracellular space]
   Genes: IX91_RS13805 [WP_004743315_1] or dcuC [WP_004748089_1]

Cofactor and Prosthetic Group Metabolism
1. Hydrogen peroxide reductase (thioredoxin), EC 1.11.1.16
   Hydrogen peroxide + Reduced thioredoxin → 2 H2O + Oxidized thioredoxin  (cytosol)
   Genes: (trxC [WP_004743131_1] and bcp [WP_004747041_1]) or (trxA [WP_004745500_1] and bcp [WP_004747041_1])

Thiamine metabolism
1. Thiaminase, EC 3.5.99.2
   H2O + Thiamin → 4-Amino-5-hydroxymethyl-2-methylpyrimidine + 4-Methyl-5-(2-hydroxyethyl)-thiazole + H+  (cytosol)
   Genes: tenA [WP_004747301_1]

UREA CYCLE
1. Urease, EC 3.5.1.5
   2 H+ + H2O + Urea → CO2 + 2 Ammonium  (cytosol)
   Genes: ureC [WP_004744078_1] and IX91_RS16130 [WP_004744079_1] and ureA [WP_004744080_1]

Transport, ABC system
1. Urea transport via ABC system (periplasm)
   ATP [cytosol] + H2O [cytosol] + Urea [periplasm] → ADP [cytosol] + H+ [cytosol] + Phosphate [cytosol] + Urea [cytosol]
   Genes: urtE [WP_004744082_1] and urtD [WP_004744083_1] and urtC [WP_004744084_1] and urtB [WP_004744085_1] and urtA [WP_004744086_1]

Nucleotides and nucleic acids
1. Uricase, EC 1.7.3.3
   2 H2O + O2 + Urate → Allantoin + CO2 + Hydrogen peroxide  (cytosol)
   Genes: uraD [WP_004744092_1] or uraH [WP_038197691_1]